Organism: Corymbia citriodora

Inferred computationally, by protein orthology, from the curated rice pathway; names of forms and residue numbers follow that pathway's proteins.

Steps in order:

Reaction 1: Folatepolyglutamate(n)
Equation: a folylpolyglutamate(n+1) → L-Glu + a folylpolyglutamate(n)
Takes place in: cytosol
Catalyst: Homologues of gamma-glutamyl hydrolase precursor (LOC_OS05G44130.1), gamma-glutamyl-peptidase activity (EC 3.4.19.9)
Where:
  L-Glu = L-glutamate(1-)
  Homologues of gamma-glutamyl hydrolase precursor (LOC_OS05G44130.1) = any of gene-BT93_F1391, gene-BT93_L4097
Next: step 2

Reaction 2: a folylpolyglutamate(n)+L-glutamate+ATP->a folylpolyglutamate(n+1)+phosphate+ADP
Equation: a folylpolyglutamate(n) + L-Glu + ATP → a folylpolyglutamate(n+1) + Pi + ADP
Takes place in: cytosol
Catalyst: gene-BT93_J1491, tetrahydrofolylpolyglutamate synthase activity (EC 6.3.2.17)
Next: step 1

Participating genes (3): gene-BT93_F1391, gene-BT93_J1491, gene-BT93_L4097

Name of the pathway: Folate polyglutamylation II
Plant Reactome R-CCI-1119484; GO: tetrahydrofolylpolyglutamate biosynthetic process (GO:0046901)

Part of: Cofactor biosyntheses